Pathway: Flagellar assembly - Tautonia plasticadhaerens
KEGG pathway tpla02040
Organism: Tautonia plasticadhaerens (Prokaryotes > Bacteria > Planctomycetota > Tautonia)
Derived from the reference map by orthology, which does not show that the pathway is active here.
Class: Cellular Processes > Cell motility

Genes
  ElP_33580: negative regulator of flagellin synthesis FlgM [K02398]
  flhA (ElP_66350): flagellar biosynthesis protein FlhA [K02400]
  flhB (ElP_66380): flagellar biosynthesis protein FlhB [K02401]
  fliA (ElP_66310): RNA polymerase sigma factor FliA [K02405]
  ElP_66440: flagellar M-ring protein FliF [K02409]
  fliG (ElP_66430): flagellar motor switch protein FliG [K02410]
  ElP_66420: flagellar protein FliO/FliZ [K02418]
  fliP (ElP_66410): flagellar biosynthesis protein FliP [K02419]
  fliQ (ElP_66400): flagellar biosynthesis protein FliQ [K02420]
  ElP_66390: flagellar biosynthesis protein FliR [K02421]
  sigA_1 (ElP_05790): RNA polymerase primary sigma factor [K03086]
  sigA_2 (ElP_07080): RNA polymerase primary sigma factor [K03086]
  sigA_3 (ElP_07180): RNA polymerase primary sigma factor [K03086]
  sigA_4 (ElP_30520): RNA polymerase primary sigma factor [K03086]
  sigA_6 (ElP_47190): RNA polymerase primary sigma factor [K03086]
  rpoN1 (ElP_07530): RNA polymerase sigma-54 factor [K03092]
